Aminobenzoate degradation - Luteibacter anthropi
KEGG pathway lanh00627
Organism: Luteibacter anthropi (Prokaryotes > Bacteria > other Gammaproteobacteria > Luteibacter)
The steps and any description are KEGG's general ones. This genome's genes are matched to them by orthology.
Class: Metabolism > Xenobiotics biodegradation and metabolism

## Reactions
- Benzoyl phosphate => Benzoate. Benzoyl phosphate + H2O <=> Benzoate + Orthophosphate (R01421, EC 3.6.1.7). Catalysed by acylphosphatase: KR767_01730.
- Benzamide => Benzoate. Benzamide + H2O <=> Benzoate + Ammonia (R05590, EC 3.5.1.4). Catalysed by amidase: KR767_14980.
